Pyruvate oxidation in Orientia tsutsugamushi Ikeda

Genome GCF_000010205.1 (Alphaproteobacteria); 1 of 10 orthologous groups present.

- AceF, Pyruvate/2-oxoglutarate dehydrogenase complex, dihydrolipoamide acyltransferase (E2) component (COG0508; EC 2.3.1.12): OTT_RS01410 (WP_012460997.1, 100 aa), OTT_RS03050 (WP_012461274.1, 425 aa)
Not found in this genome: AcoB (COG0022), PorA (COG0674), PorB (COG1013), PorG (COG1014), AcoA (COG1071), PorD (COG1144), PflD (COG1882), AceE (COG2609), PDC1 (COG3961)
